Organism: Christiangramia echinicola. Proteins placed by automatic annotation (unreviewed entries).

Sub-pathway: GDP-L-fucose from GDP-alpha-D-mannose
Step 2 of 2: GDP-L-fucose synthase (EC 1.1.1.271). Genes: fcl (SAMN04488552_0561, A0A1H1L4P0), fcl (SAMN04488552_1003, A0A1H1LU63)
  GDP-beta-L-fucose + NADP(+) = GDP-4-dehydro-alpha-D-rhamnose + NADPH + H(+) [RHEA:18885]

Pathway: GDP-L-fucose biosynthesis via de novo pathway (nucleotide-sugar biosynthesis) in Christiangramia echinicola.
